Fatty acid elongation - Mycolicibacterium chitae
KEGG pathway mcht00062
Organism: Mycolicibacterium chitae (Prokaryotes > Bacteria > Actinomycetota > Mycolicibacterium)
Derived from the reference map by orthology, which does not show that the pathway is active here.
Class: Metabolism > Lipid metabolism

Reactions
- 3-Oxoacyl-CoA <=> (3S)-3-Hydroxyacyl-CoA. (3S)-3-Hydroxyacyl-CoA + NAD+ <=> 3-Oxoacyl-CoA + NADH + H+ (R01778, EC 1.1.1.35). Catalysed by 3-hydroxyacyl-CoA dehydrogenase: MCHIJ_23550, MCHIJ_08190.
- 3-Oxohexanoyl-CoA <=> (S)-Hydroxyhexanoyl-CoA. (S)-Hydroxyhexanoyl-CoA + NAD+ <=> 3-Oxohexanoyl-CoA + NADH + H+ (R04748, EC 1.1.1.35). Catalysed by 3-hydroxyacyl-CoA dehydrogenase: MCHIJ_23550, MCHIJ_08190.
- 3-Oxooctanoyl-CoA <=> (S)-3-Hydroxyoctanoyl-CoA. (S)-3-Hydroxyoctanoyl-CoA + NAD+ <=> 3-Oxooctanoyl-CoA + NADH + H+ (R04745, EC 1.1.1.35). Catalysed by 3-hydroxyacyl-CoA dehydrogenase: MCHIJ_23550, MCHIJ_08190.
- 3-Oxodecanoyl-CoA <=> (S)-Hydroxydecanoyl-CoA. (S)-Hydroxydecanoyl-CoA + NAD+ <=> 3-Oxodecanoyl-CoA + NADH + H+ (R04743, EC 1.1.1.35). Catalysed by 3-hydroxyacyl-CoA dehydrogenase: MCHIJ_23550, MCHIJ_08190.
- 3-Oxododecanoyl-CoA <=> (S)-3-Hydroxydodecanoyl-CoA. (S)-3-Hydroxydodecanoyl-CoA + NAD+ <=> 3-Oxododecanoyl-CoA + NADH + H+ (R04741, EC 1.1.1.35). Catalysed by 3-hydroxyacyl-CoA dehydrogenase: MCHIJ_23550, MCHIJ_08190.
- 3-Oxotetradecanoyl-CoA <=> (S)-3-Hydroxytetradecanoyl-CoA. (S)-3-Hydroxytetradecanoyl-CoA + NAD+ <=> 3-Oxotetradecanoyl-CoA + NADH (R04739, EC 1.1.1.35). Catalysed by 3-hydroxyacyl-CoA dehydrogenase: MCHIJ_23550, MCHIJ_08190.
- 3-Oxopalmitoyl-CoA <=> (S)-3-Hydroxyhexadecanoyl-CoA. (S)-3-Hydroxyhexadecanoyl-CoA + NAD+ <=> 3-Oxopalmitoyl-CoA + NADH + H+ (R04737, EC 1.1.1.35). Catalysed by 3-hydroxyacyl-CoA dehydrogenase: MCHIJ_23550, MCHIJ_08190.
